Pathway: Arginine and proline metabolism - Pseudoalteromonas maricaloris DSM 15914
KEGG pathway pmaz00330
Organism: Pseudoalteromonas maricaloris DSM 15914 (Prokaryotes > Bacteria > other Gammaproteobacteria > Pseudoalteromonas)
Genes are placed on KEGG's reference pathway by orthology. The organism may not use every step.
Class: Metabolism > Amino acid metabolism

[Polyamine biosynthesis, arginine => agmatine => putrescine => spermidine (module M00133, complete in this genome)]
1) L-Arginine => Agmatine. L-Arginine <=> Agmatine + CO2 (R00566, EC 4.1.1.19). Catalysed by arginine decarboxylase: speA (R5H13_08025), speA (R5H13_18010), R5H13_03885.
2) Agmatine => Putrescine. Agmatine + H2O <=> Putrescine + Urea (R01157, EC 3.5.3.11). Catalysed by agmatinase: speB (R5H13_08020), R5H13_20270.
3) New starting compound: S-Adenosyl-L-methionine => S-Adenosylmethioninamine. S-Adenosyl-L-methionine + H+ <=> S-Adenosylmethioninamine + CO2 (R00178, EC 4.1.1.50). Catalysed by S-adenosylmethionine decarboxylase: speD (R5H13_01885).
4) S-Adenosylmethioninamine + Putrescine => Spermidine. S-Adenosylmethioninamine + Putrescine <=> 5'-Methylthioadenosine + Spermidine (R01920, EC 2.5.1.16). Catalysed by spermidine synthase: R5H13_01245, R5H13_13955, speE (R5H13_18015).

[Proline biosynthesis, glutamate => proline (module M00015, complete in this genome)]
1) L-Glutamate => L-Glutamyl 5-phosphate. ATP + L-Glutamate <=> ADP + L-Glutamyl 5-phosphate (R00239, EC 2.7.2.11). Catalysed by glutamate 5-kinase: proB (R5H13_03660), proB (R5H13_16050).
2) L-Glutamyl 5-phosphate => L-Glutamate 5-semialdehyde. L-Glutamate 5-semialdehyde + Orthophosphate + NADP+ <=> L-Glutamyl 5-phosphate + NADPH + H+ (R03313, EC 1.2.1.41). Catalysed by glutamate-5-semialdehyde dehydrogenase: R5H13_16045.
3) L-Glutamate 5-semialdehyde <=> (S)-1-Pyrroline-5-carboxylate. L-Glutamate 5-semialdehyde <=> (S)-1-Pyrroline-5-carboxylate + H2O (R03314). Non-enzymatic.
4) (S)-1-Pyrroline-5-carboxylate <=> L-Proline. L-Proline + NADP+ <=> (S)-1-Pyrroline-5-carboxylate + NADPH + H+ (R01251, EC 1.5.1.2). Catalysed by pyrroline-5-carboxylate reductase: proC (R5H13_03515).

[Proline degradation, proline => glutamate (module M00970, complete in this genome)]
1) L-Proline => (S)-1-Pyrroline-5-carboxylate. L-Proline + Quinone <=> (S)-1-Pyrroline-5-carboxylate + Hydroquinone (R01253, EC 1.5.5.2). Catalysed by RHH-type transcriptional regulator, proline utilization regulon repressor / proline dehydrogenase / delta 1-pyrroline-5-carboxylate dehydrogenase: putA (R5H13_13905).
2) (S)-1-Pyrroline-5-carboxylate <=> L-Glutamate 5-semialdehyde. L-Glutamate 5-semialdehyde <=> (S)-1-Pyrroline-5-carboxylate + H2O (R03314). Non-enzymatic.
3) L-Glutamate 5-semialdehyde => L-Glutamate. L-Glutamate 5-semialdehyde + NADP+ + H2O <=> L-Glutamate + NADPH + H+ (R13148, EC 1.2.1.88). Catalysed by RHH-type transcriptional regulator, proline utilization regulon repressor / proline dehydrogenase / delta 1-pyrroline-5-carboxylate dehydrogenase: putA.

[Arginine succinyltransferase pathway, arginine => glutamate (module M00879, partly present)]
1) L-Arginine => N2-Succinyl-L-arginine. Succinyl-CoA + L-Arginine <=> CoA + N2-Succinyl-L-arginine (R00832, EC 2.3.1.109). Catalysed by arginine N-succinyltransferase: astA (R5H13_01865), astA (R5H13_20595).
2) N2-Succinyl-L-arginine => N2-Succinyl-L-ornithine. N2-Succinyl-L-arginine + 2 H2O <=> N2-Succinyl-L-ornithine + CO2 + 2 Ammonia (R04189, EC 3.5.3.23). Catalysed by succinylarginine dihydrolase: astB (R5H13_10530).
3) N2-Succinyl-L-ornithine => N-Succinyl-L-glutamate 5-semialdehyde. Reaction R04217. No gene is listed for this step.
4) N-Succinyl-L-glutamate 5-semialdehyde => N-Succinyl-L-glutamate. N-Succinyl-L-glutamate 5-semialdehyde + NAD+ + H2O <=> N-Succinyl-L-glutamate + NADH + H+ (R05049, EC 1.2.1.71). Catalysed by succinylglutamic semialdehyde dehydrogenase: astD (R5H13_01870).
5) N-Succinyl-L-glutamate => L-Glutamate. N-Succinyl-L-glutamate + H2O <=> L-Glutamate + Succinate (R00411, EC 3.5.1.96). Catalysed by succinylglutamate desuccinylase: astE (R5H13_09805).

[Further reactions]
* (S)-1-Pyrroline-5-carboxylate <=> L-Proline. L-Proline + NAD+ <=> (S)-1-Pyrroline-5-carboxylate + NADH + H+ (R01248, EC 1.5.1.2). Catalysed by pyrroline-5-carboxylate reductase: proC.
* 4-Guanidinobutanamide => 4-Guanidinobutanoate. 4-Guanidinobutanamide + H2O <=> 4-Guanidinobutanoate + Ammonia (R03180, EC 3.5.1.4). Catalysed by amidase: R5H13_12275, R5H13_22475.
* N-Carbamoylputrescine => Putrescine. N-Carbamoylputrescine + H2O <=> Putrescine + CO2 + Ammonia (R01152, EC 3.5.1.53). Catalysed by N-carbamoylputrescine amidase: R5H13_09765.
* Putrescine => N-Acetylputrescine. Acetyl-CoA + Putrescine <=> CoA + N-Acetylputrescine (R01154, EC 2.3.1.57). Catalysed by diamine N-acetyltransferase: R5H13_22425.
* Creatinine => N-Methylhydantoin. Creatinine + H2O <=> N-Methylhydantoin + Ammonia (R02922, EC 3.5.4.21). Catalysed by cytosine/creatinine deaminase: R5H13_11715.
* L-Glutamate 5-semialdehyde => L-Glutamate. L-Glutamate 5-semialdehyde + NAD+ + H2O <=> L-Glutamate + NADH + H+ (R00245, EC 1.2.1.88). Catalysed by RHH-type transcriptional regulator, proline utilization regulon repressor / proline dehydrogenase / delta 1-pyrroline-5-carboxylate dehydrogenase: putA.
* (S)-1-Pyrroline-5-carboxylate => L-Glutamate. (S)-1-Pyrroline-5-carboxylate + NAD+ + 2 H2O <=> L-Glutamate + NADH + H+ (R00707, EC 1.2.1.88). Catalysed by RHH-type transcriptional regulator, proline utilization regulon repressor / proline dehydrogenase / delta 1-pyrroline-5-carboxylate dehydrogenase: putA.
* L-1-Pyrroline-3-hydroxy-5-carboxylate => Hydroxyproline. Hydroxyproline + NAD+ <=> L-1-Pyrroline-3-hydroxy-5-carboxylate + NADH + H+ (R03291, EC 1.5.1.2). Catalysed by pyrroline-5-carboxylate reductase: proC.
* L-1-Pyrroline-3-hydroxy-5-carboxylate => Hydroxyproline. Hydroxyproline + NADP+ <=> L-1-Pyrroline-3-hydroxy-5-carboxylate + NADPH + H+ (R03293, EC 1.5.1.2). Catalysed by pyrroline-5-carboxylate reductase: proC.
* L-4-Hydroxyglutamate semialdehyde => L-erythro-4-Hydroxyglutamate. L-erythro-4-Hydroxyglutamate + NADH + H+ <=> L-4-Hydroxyglutamate semialdehyde + NAD+ + H2O (R05051, EC 1.2.1.88). Catalysed by RHH-type transcriptional regulator, proline utilization regulon repressor / proline dehydrogenase / delta 1-pyrroline-5-carboxylate dehydrogenase: putA.
* L-erythro-4-Hydroxyglutamate => (4R)-4-Hydroxy-2-oxoglutarate. L-erythro-4-Hydroxyglutamate + 2-Oxoglutarate <=> (4R)-4-Hydroxy-2-oxoglutarate + L-Glutamate (R05052, EC 2.6.1.1). Catalysed by aspartate aminotransferase: R5H13_23700; aspartate aminotransferase: R5H13_12515.
* L-1-Pyrroline-3-hydroxy-5-carboxylate => L-erythro-4-Hydroxyglutamate. L-1-Pyrroline-3-hydroxy-5-carboxylate + NAD+ + 2 H2O <=> L-erythro-4-Hydroxyglutamate + NADH + H+ (R04444, EC 1.2.1.88). Catalysed by RHH-type transcriptional regulator, proline utilization regulon repressor / proline dehydrogenase / delta 1-pyrroline-5-carboxylate dehydrogenase: putA.
* L-1-Pyrroline-3-hydroxy-5-carboxylate => L-erythro-4-Hydroxyglutamate. L-1-Pyrroline-3-hydroxy-5-carboxylate + NADP+ + 2 H2O <=> L-erythro-4-Hydroxyglutamate + NADPH + H+ (R04445, EC 1.2.1.88). Catalysed by RHH-type transcriptional regulator, proline utilization regulon repressor / proline dehydrogenase / delta 1-pyrroline-5-carboxylate dehydrogenase: putA.
* L-Proline <=> D-Proline (R01255, EC 5.1.1.4). Catalysed by proline racemase: R5H13_10075.
* 1-Pyrroline-2-carboxylate => L-Proline. L-Proline + NAD+ <=> 1-Pyrroline-2-carboxylate + NADH + H+ (R01246, EC 1.5.1.49). Catalysed by 1-pyrroline-2-carboxylate reductase [NAD(P)H]: R5H13_10065.
* 1-Pyrroline-2-carboxylate => L-Proline. L-Proline + NADP+ <=> 1-Pyrroline-2-carboxylate + NADPH + H+ (R01249, EC 1.5.1.49). Catalysed by 1-pyrroline-2-carboxylate reductase [NAD(P)H]: R5H13_10065.
* Peptide => L-Proline. Peptide + H2O <=> L-Proline + Peptide (R00135, EC 3.4.11.5). Catalysed by proline iminopeptidase: R5H13_01235.

[Modules complete in this genome]
* Polyamine biosynthesis, arginine => agmatine => putrescine => spermidine (M00133)
* Proline biosynthesis, glutamate => proline (M00015)
* Proline degradation, proline => glutamate (M00970)
